Organism: Volvox carteri
Source: VcarteriCyc enzyme list, placed on PMN pathways by enzyme name (computationally predicted pathway/genome database)

Reaction steps:
1. a 2,3,4-saturated (3R)-3-hydroxyacyl-CoA <=> a 2,3,4-saturated (3S)-3-hydroxyacyl-CoA (EC 5.1.2.3)
   enzyme: 3-hydroxybutyryl-CoA epimerase, encoded by Vocar.0012s0264
2. a 2,3,4-saturated (3R)-3-hydroxyacyl-CoA => a (2E)-2-enoyl-CoA + H2O (EC 4.2.1.119)
   enzyme: D-specific enoyl-CoA hydratase, encoded by Vocar.0022s0220, Vocar.0009s0156, Vocar.0001s1044
3. a (2E,4Z)-2,4-dienoyl-CoA + NADPH + H+ => a (3E)-3-enoyl-CoA + NADP+ (EC 1.3.1.124)
   enzyme: 2,4-dienoyl-CoA reductase, encoded by Vocar.0009s0015, Vocar.0008s0104
4. a (3E)-3-enoyl-CoA <=> a (2E)-2-enoyl-CoA (EC 5.3.3.8)
   enzyme: enoyl-CoA isomerase, encoded by Vocar.0012s0264, Vocar.0035s0135
5. a (2E)-2-enoyl-CoA + H2O <=> a 2,3,4-saturated (3S)-3-hydroxyacyl-CoA (EC 4.2.1.17)
   enzyme: enoyl-CoA hydratase, encoded by Vocar.0012s0264
   follows step 2

Genes (7): Vocar.0012s0264, Vocar.0022s0220, Vocar.0009s0156, Vocar.0001s1044, Vocar.0009s0015, Vocar.0008s0104, Vocar.0035s0135

Pathway name: unsaturated, even numbered fatty acid β-oxidation

Identifier: PWY-5138
Synonyms: fatty acid β-oxidation IV (unsaturated, even number)
Pathway class: Fatty Acid Degradation
Evidence in the reference record: computational

Summary (from the reference record of this pathway):
Some of the most prevalent fatty acids in lipid storage tissues, such as linoleate and α-linolenate, contain cis-double bonds on even-numbered carbons. When such fatty acids are processed by the first enzyme of the core β-oxidation pathway, short-chain acyl-CoA oxidase (see fatty acid β-oxidation II (peroxisome)), they are converted into a (2E,4Z)-2,4-dienoyl-CoA. This intermediate cannot proceed directly through the core β-oxidation pathway, and must be processed via either of two alternative routes. In the first route a (2E,4Z)-2,4-dienoyl-CoA enters the so called reductase/isomerase pathway, which involves the enzymes 2,4-dienoyl-CoA reductase and delta-3, delta2-enoyl-CoA isomerase. In this route the dienoyl-CoA is converted to a (2E)-2-enoyl-CoA, which can be processed further by the core β-oxidation pathway. Alternatively, a (2E,4Z)-2,4-dienoyl-CoA can be converted to a (2Z)-2-enoyl-CoA through one more cycle of core beta-oxidation pathway. A cis-2-enoyl-CoA cannot be completely degraded via the core β-oxidation pathway since its hydratation yields a 2,3,4-saturated (3R)-3-hydroxyacyl-CoA which is not a substrate for ENZRXN-12592. Thus, the D-3-hydroxyacyl-CoA enters the so called epimerase pathway that involves converting a 2,3,4-saturated (3R)-3-hydroxyacyl-CoA to a 2,3,4-saturated (3S)-3-hydroxyacyl-CoA by ENZRXN-12606. Alternatively, this conversion can be performed by two stereo-specific enoyl-CoA hydratases. The L-3-hydroxyacyl-CoA then returns to the core β-oxidation pathway for complete degradation. The ENZRXN-12609 and ENZRXN-12606 activities, together with two enzyme activities also found in the core β-oxidation pathway, namely ENZRXN-12601 (2-enoyl-CoA hydratase I) and ENZRXN-12592, are attributed to a single multifunctional protein (MFP). Studies in Cucumis sativus cotyledon suggested the epimerase pathway is much more effective than the reductase/isomerase pathway [PMID 1879422], whereas studies in Arabidopsis thaliana indicated that both pathways have a similar contribution [PMID 11080293].
